Organism: Escovopsis weberi. Proteins placed by automatic annotation (unreviewed entries).

Member: 3-hydroxyisobutyrate dehydrogenase (EC 1.1.1.31). Genes: ESCO_003890 (A0A0M8N9I0)
  3-hydroxy-2-methylpropanoate + NAD(+) = 2-methyl-3-oxopropanoate + NADH + H(+) [RHEA:17681]

Pathway: L-valine degradation (amino-acid degradation) in Escovopsis weberi.
